Organism: Zea mays
Source: MapMan bin assignment (PLAZA 5.0)

Genes assigned to this bin (1):
- LOC100275097 (uncharacterized LOC100275097)

MapMan bin: Protein modification > lipidation > glycophosphatidylinositol (GPI) anchor addition > GPI transamidase complex > component GAA1
Identifier: 18.3.4.2.5
Parent bin: Protein modification > lipidation > glycophosphatidylinositol (GPI) anchor addition > GPI transamidase complex
